A KEGG organism pathway
Organism: Pseudochaenichthys georgianus (South Georgia icefish) (Eukaryotes > Animals > Fishes > other Teleostei)
Projected from a reference pathway through KEGG orthologs, so not all of it need apply to this organism.

Interactions and regulation (reference wiring, genes placed by orthology):
znf143b binds hcfc1a.
znf143b is linked to thap11 (relation type not given).
hcfc1a induces expression of mmachc.
mmab activates Cob(II)alamin by binding.
Cobamide coenzyme activates mmut.
Cobamide coenzyme binds mmaa.
mmaa binds mmut.
tcn2 binds Cyanocobalamin/Methylcobalamin/Cobamide coenzyme.
tcn2 dissociates from Cyanocobalamin/Methylcobalamin/Cobamide coenzyme.
Hydroxocobalamin/Cyanocobalamin/Methylcobalamin activates mmachc by binding.
Cob(II)alamin binds mmadhca/mmadhcb.
Cob(II)alamin activates mmadhca/mmadhcb by binding.
mmadhca/mmadhcb changes state to Cob(II)alamin.
[Methionine synthase]-cob(II)alamin activates mtrr by binding.

Genes:
mtr (117464640): 5-methyltetrahydrofolate--homocysteine methyltransferase [K00548; EC 2.1.1.13]
mtrr (117465808): methionine synthase reductase [K00597; EC 1.16.1.8]
mmab (117452831): corrinoid adenosyltransferase MMAB [K00798; EC 2.5.1.17]
mmut (117439918): methylmalonyl-CoA mutase [K01847; EC 5.4.99.2]
abcd4 (117439823): ATP-binding cassette sub-family D member 4 [K05678; EC 7.6.2.8]
mmaa (117448861): GTPase [K07588; EC 3.6.5.-]
prdx2 (117451964): peroxiredoxin-2 [K13279; EC 1.11.1.24]
prdx1 (117462243): peroxiredoxin-1 [K13279; EC 1.11.1.24]
lmbrd1 (117459770): LMBR1 domain-containing protein 1 [K14617]
mmachc (117445194): cyanocobalamin reductase (cyanide-eliminating) / alkylcobalamin dealkylase [K14618; EC 1.16.1.6, 2.5.1.151]
tcn2 (117452319): transcobalamin-2 [K14619]
hcfc1a (117446094): host cell factor 1a [K14966]
znf143b (117443002): zinc finger protein 143/76 [K20828]
thap11 (117444202): THAP domain-containing protein 11 [K23211]
mmadhca (117456828): cobalamin trafficking protein CblD [K26006]
mmadhcb (117457612): cobalamin trafficking protein CblD [K26006]

The pathway described above: Cobalamin transport and metabolism - Pseudochaenichthys georgianus (South Georgia icefish)
KEGG pathway pgeo04980
Class: Organismal Systems > Digestive system
